Apilactobacillus kunkeei A2103

Carbohydrate-active enzymes of this genome, by CAZy family (locus or protein name [GenBank protein]).
Taxonomy ID: 148814
Lineage: cellular organisms; Bacteria; Bacillati; Bacillota; Bacilli; Lactobacillales; Lactobacillaceae; Apilactobacillus
Glycoside Hydrolases (GH) in 18 proteins; GlycosylTransferases (GT) in 20 proteins; Carbohydrate Esterases (CE) in 1 proteins; Carbohydrate-Binding Modules (CBM) in 1 proteins

GH20
  AKUA2103_04540 (fragment) [CAI2648316.1]
  AKUA2103_04530 (fragment) [CAI2648241.1]
  AKUA2103_08680 [CAI2680482.1]
GH25
  AKUA2103_04470 [CAI2647648.1]
  AKUA2103_PHAGE100610 [CAI2699291.1]
  AKUA2103_10070 [CAI2683892.1]
  AKUA2103_00980 [CAI2610411.1]
  AKUA2103_14230 [CAI2696414.1]
  AKUA2103_13700 [CAI2694821.1]
GH32
  AKUA2103_01360 (ScrB) [CAI2614516.1]
GH65
  AKUA2103_00660 (TreP) [CAI2607357.1]
GH70
  AKUA2103_04760 (GtfC) [CAI2650416.1]
  AKUA2103_13380 (fragment) [CAI2693830.1]
  AKUA2103_12520 [CAI2691151.1]
GH73
  AKUA2103_04270 [CAI2645250.1]
  AKUA2103_10220 (LytG) [CAI2684366.1]
  AKUA2103_01900 [CAI2620424.1]
GHnc
  AKUA2103_PHAGE100480 [CAI2698999.1]
GT2
  AKUA2103_00540 [CAI2605915.1]
  AKUA2103_02640 (IcaA) [CAI2628924.1]
  AKUA2103_08340 [CAI2679303.1]
  AKUA2103_09930 (CsbB) [CAI2683505.1]
  AKUA2103_12610 (EpsE) [CAI2691428.1]
  AKUA2103_00930 [CAI2609905.1]
GT4
  AKUA2103_02230 (GtfA) [CAI2624471.1]
  AKUA2103_12620 [CAI2691460.1]
  AKUA2103_02220 (TarM) [CAI2624250.1]
  AKUA2103_09770 (CpoA) [CAI2682998.1]
  AKUA2103_09780 [CAI2683031.1]
GT14
  AKUA2103_12600 [CAI2691397.1]
  AKUA2103_12590 [CAI2691362.1]
GT26
  AKUA2103_03320 (TagA) [CAI2635334.1]
GT28
  AKUA2103_09250 (MurG) [CAI2682185.1]
GT51
  AKUA2103_06200 (PbpF) [CAI2664490.1]
  AKUA2103_06880 (PonA) [CAI2670156.1]
GT119
  AKUA2103_05050 (RodA) [CAI2653761.1]
  AKUA2103_08930 (FtsW) [CAI2681277.1]
GT125
  AKUA2103_12580 [CAI2691331.1]
CE4
  AKUA2103_02620 (IcaB) [CAI2628813.1]
CBM50
  AKUA2103_01950 [CAI2620806.1]